Vesicle trafficking > post-Golgi trafficking > vesicle tethering > RAB-GTPase guanyl-nucleotide exchange > RAB-H1 GTPase nucleotide exchange factor (LOT)
Arabidopsis thaliana, MapMan bin assignment (PLAZA 5.0)

Identifier: 22.3.4.3.1
Parent bin: Vesicle trafficking > post-Golgi trafficking > vesicle tethering > RAB-GTPase guanyl-nucleotide exchange

Genes assigned to this bin (1):
- AT1G50120 (immunoglobulin)
